Purine nucleoside salvage in Salipaludibacillus aurantiacus

Class: Purine metabolism. Proteins placed by automatic annotation (unreviewed entries).

Member: purine-nucleoside phosphorylase (EC 2.4.2.1). Genes: SAMN05518684_101278 (A0A1H9PET4), SAMN05518684_101277 (A0A1H9PGD2)
  a purine 2'-deoxy-D-ribonucleoside + phosphate = a purine nucleobase + 2-deoxy-alpha-D-ribose 1-phosphate [RHEA:36431]
